Organism: Woronichinia naegeliana WA131, genome GCA_025370055.1 (Cyanobacteriota); 3 of 7 orthologous groups of one pathway present.

- Dcd, dCTP deaminase (COG0717; EC 3.5.4.13): KA717_26855 (UXE59421.1, 635 aa)
- ThyA, Thymidylate synthase (COG0207; EC 2.1.1.45): KA717_20920 (UXE58516.1, 489 aa)
- Tmk, Thymidylate kinase (COG0125; EC 2.7.4.9): KA717_16610 (UXE64010.1, 208 aa)
Not found in this genome: NrdD (COG1328), Dut (COG0756), Dut2 (COG4508), ThyX (COG1351)

Pathway or system: Thymidylate biosynthesis.
